MapMan bin: Protein modification > acetylation
Species: Helianthus annuus
Database: MapMan bin assignment (PLAZA 5.0)
Identifier: 18.2
Parent bin: Protein modification
Child terms with annotated genes: Protein modification > acetylation > NatA N-terminal acetylase complex (5); Protein modification > acetylation > NatB N-terminal acetylase complex (3); Protein modification > acetylation > NatC N-terminal acetylase complex (2); Protein modification > acetylation > N-terminal acetylase (NatD) (1); Protein modification > acetylation > N-terminal acetylase (NatE) (4); Protein modification > acetylation > N-terminal acetylase (NAA70) (1); Protein modification > acetylation > N-terminal acetylase (NAA60) (2)

Protein modification > acetylation > NatA N-terminal acetylase complex (5):
HanXRQChr10g0314931, HanXRQChr14g0455941, HanXRQChr08g0226841, HanXRQChr03g0082771, HanXRQChr16g0501061

Protein modification > acetylation > NatB N-terminal acetylase complex (3):
- HanXRQChr04g0118891
- HanXRQChr08g0228771
- HanXRQChr13g0386431

Protein modification > acetylation > NatC N-terminal acetylase complex (2):
- HanXRQChr17g0550981
- HanXRQChr05g0143851

Protein modification > acetylation > N-terminal acetylase (NatD) (1):
HanXRQChr06g0179681

Protein modification > acetylation > N-terminal acetylase (NatE) (4):
HanXRQChr02g0050691 HanXRQChr13g0402451 HanXRQChr02g0050671 HanXRQChr02g0050741

Protein modification > acetylation > N-terminal acetylase (NAA70) (1):
HanXRQChr14g0456861

Protein modification > acetylation > N-terminal acetylase (NAA60) (2):
- HanXRQChr08g0231351
- HanXRQChr16g0512131
